Gluconeogenesis in Mycoplasmopsis gallinacea

Class: Carbohydrate biosynthesis. Proteins placed by automatic annotation (unreviewed entries).

Member: glucose-6-phosphate isomerase (EC 5.3.1.9). Genes: pgi (NCTC10183_00207, A0A449A2I0)
  alpha-D-glucose 6-phosphate = beta-D-fructose 6-phosphate [RHEA:11816]
Member: triose-phosphate isomerase (EC 5.3.1.1). Genes: tpiA (NCTC10183_00567, A0A0D5ZK28)
  D-glyceraldehyde 3-phosphate = dihydroxyacetone phosphate [RHEA:18585]
